# Protein biosynthesis > ribosome biogenesis > rRNA biosynthesis > post-transcriptional rRNA modification > pseudouridylation > H/ACA small nucleolar ribonucleoprotein (snoRNP) rRNA pseudouridylation complex

Organism: Zea mays
Source: MapMan bin assignment (PLAZA 5.0)

Protein biosynthesis > ribosome biogenesis > rRNA biosynthesis > post-transcriptional rRNA modification > pseudouridylation > H/ACA small nucleolar ribonucleoprotein (snoRNP) rRNA pseudouridylation complex > pseudouridine synthase component Nap57/CBF5 (3):
- LOC100502498 (H/ACA ribonucleoprotein complex subunit 4)
- LOC107521957 (uncharacterized LOC107521957)
- LOC103649956 (H/ACA ribonucleoprotein complex subunit 4)

Protein biosynthesis > ribosome biogenesis > rRNA biosynthesis > post-transcriptional rRNA modification > pseudouridylation > H/ACA small nucleolar ribonucleoprotein (snoRNP) rRNA pseudouridylation complex > core component Gar1 (3):
LOC100193822, LOC100273853, Zm00001eb274230

Protein biosynthesis > ribosome biogenesis > rRNA biosynthesis > post-transcriptional rRNA modification > pseudouridylation > H/ACA small nucleolar ribonucleoprotein (snoRNP) rRNA pseudouridylation complex > non-core component Nhp2/Naf1 (1):
- LOC100279480 (uncharacterized LOC100279480)

Identifier: 17.1.1.2.2.1
Parent bin: Protein biosynthesis > ribosome biogenesis > rRNA biosynthesis > post-transcriptional rRNA modification > pseudouridylation
Child terms with annotated genes: Protein biosynthesis > ribosome biogenesis > rRNA biosynthesis > post-transcriptional rRNA modification > pseudouridylation > H/ACA small nucleolar ribonucleoprotein (snoRNP) rRNA pseudouridylation complex > pseudouridine synthase component Nap57/CBF5 (3); Protein biosynthesis > ribosome biogenesis > rRNA biosynthesis > post-transcriptional rRNA modification > pseudouridylation > H/ACA small nucleolar ribonucleoprotein (snoRNP) rRNA pseudouridylation complex > core component Gar1 (3); Protein biosynthesis > ribosome biogenesis > rRNA biosynthesis > post-transcriptional rRNA modification > pseudouridylation > H/ACA small nucleolar ribonucleoprotein (snoRNP) rRNA pseudouridylation complex > non-core component Nhp2/Naf1 (1)
